Glycine, serine, alanine, and threonine metabolism in Alicycliphilus denitrificans K601
Subsystem of EMBL GEMs Alicycliphilus denitrificans K601, a genome-scale metabolic model of Alicycliphilus denitrificans K601. It holds 3 reactions and 2 genes.
The model file names no subsystems; reactions are grouped by the subsystem or pathway that their identifiers have in BiGG, VMH, KEGG or MetaCyc, so a group may be only a fragment of its pathway.

reaction | equation | compartment | EC | gene rule | PMID
HSDx | L-Homoserine + NAD+ <=> L-Aspartate 4-semialdehyde + H+ + NADH | cytosol | 1.1.1.3 | WP_013520075.1 | -
L-allo-Threonine Aldolase | L-Allo-threonine => Acetaldehyde + Glycine | cytosol | 4.1.2.5 | WP_013518768.1 | -
Threonine aldolase | L-Threonine => Acetaldehyde + Glycine | cytosol | 4.1.2.5 | WP_013518768.1 | -

Genes: WP_013520075.1, WP_013518768.1